# RNA biosynthesis > transcriptional regulation > transcriptional repression > transcriptional co-repressor (ECAP)

Organism: Capsicum annuum
Source: MapMan bin assignment (PLAZA 5.0)

Genes assigned to this bin (1):
- CAN.G1543.11

Identifier: 15.5.51.2
Parent bin: RNA biosynthesis > transcriptional regulation > transcriptional repression
